S-adenosyl-L-methionine biosynthesis in Pandoraea sputorum

Class: Amino-acid biosynthesis. Proteins placed by automatic annotation (unreviewed entries).

Sub-pathway: S-adenosyl-L-methionine from L-methionine
Step 1 of 1: methionine adenosyltransferase (EC 2.5.1.6). Genes: metK (SAMEA4530655_00210, A0A239S8U2)
  L-methionine + ATP + H2O = S-adenosyl-L-methionine + phosphate + diphosphate [RHEA:21080]
